Sulfur relay system - Cryptococcus deuterogattii
KEGG pathway cdeu04122
Organism: Cryptococcus deuterogattii (Eukaryotes > Fungi > Basidiomycetes > Tremellomycetes)
Projected from a reference pathway through KEGG orthologs, so not all of it need apply to this organism.
Class: Genetic Information Processing > Folding, sorting and degradation

Ubiquitin and ubiquitin-like proteins (Ubls) are signalling messengers that control many cellular functions, such as cell proliferation, apoptosis, and DNA repair. It is suggested that Ub-protein modification evolved from prokaryotic sulfurtransfer systems. Molybdenum cofactor (Moco) and thiamin are sulfur-containing cofactors whose biosynthesis includes a key sulfur transfer step that uses unique sulfur carrier proteins, MoaD and ThiS. Ubiquitin, MoaD, and ThiS are all structurally related proteins whose C-termini are activated through adenylation by homologous E1-like enzymes. s2T biosynthesis may share similar chemistry with Moco and thiamin synthesis. In Saccharomyces cerevisiae, Urm1 and Uba4 function as part of a ubl protein conjugation system, though they have sequence homology to bacterial sulfur-transfer enzymes and the ability to function in sulfur transfer.

## Interactions and regulation (reference wiring, genes placed by orthology)
- CNBG_5849 [iscS] activates CNBG_0818 [TST].
- CNBG_0818 [TST] activates CNBG_0566 [MOCS3].
- CNBG_5271 [CTU1] activates CNBG_3646 [CTU2].
- CNBG_5849 [iscS] activates CNBG_0566 [MOCS3].
- CNBG_4601 [URM1] activates CNBG_0566 [MOCS3].

## Genes
- CNBG_5849: cysteine desulfurase IscS [K04487; EC 2.8.1.7]
- CNBG_0818: mitochondrial import inner membrane translocase subunit TIM10 [K01011; EC 2.8.1.1, 2.8.1.2]
- CNBG_4601: uncharacterized protein [K12161]
- CNBG_0566: adenylyltransferase and sulfurtransferase [K11996; EC 2.7.7.80, 2.8.1.11]
- CNBG_5271: cytoplasmic tRNA 2-thiolation protein 1 [K14168; EC 2.7.7.-]
- CNBG_3646: cytoplasmic tRNA 2-thiolation protein 2 [K14169]
